AGORA2 Peptostreptococcus russellii Calf135: Reactions with no subsystem
Organism: Peptostreptococcus russellii Calf135
1 reaction.

1. bio1
   0.0079397 10-Formyltetrahydrofolate + 0.0079397 2-Demethylmenaquinone 8 + 0.0079397 5-Methyltetrahydrofolate + 0.0079397 acyl carrier protein + 0.0018061 Peptidoglycan polymer (n subunits) + 0.0079397 Adenosylcobalamin + 0.0018061 Anteisoheptadecanoyllipoteichoic acid (n=24), linked, unsubstituted + 0.0018061 Anteisoheptadecanoyllipoteichoic acid (n=24), linked, N-acetyl-D-glucosamine + 0.0018061 Anteisoheptadecanoyllipoteichoic acid (n=24), linked, D-alanine substituted + 0.0018061 Anteisoheptadecanoyllipoteichoic acid (n=24), linked, glucose substituted + 0.26756 L-alanine + 0.0079397 S-Adenosyl-L-methionine + 0.1934 L-arginine + 0.14833 L-asparagine + 0.14833 L-aspartate + 41.2914 ATP + 0.0079397 calcium(2+) + 0.0079397 Chloride + 0.0085871 cardiolipin (tetraoctadecanoyl, n-C18:0) + 0.0085871 cardiolipin (14-methyl-hexadecanoyl, anteiso-C17) + 0.0085871 cardiolipin (15-methyl-hexadecanoyl, iso-C17) + 0.0079397 Coenzyme A + 0.0079397 Co2+ + 0.026124 CTP + 0.0079397 Cu2+ + 0.056954 L-cysteine + 0.0186 dATP + 0.0082787 dCTP + 0.0082787 dGTP + DNA replication + 0.0186 dTTP + 0.0079397 Flavin adenine dinucleotide oxidized + 0.0079397 Fe2+ + 0.0079397 Fe3+ + 0.261 L-glutamine + 0.261 L-glutamate + 0.40933 Glycine + 0.0018061 glycerol teichoic acid (n=45), linked, unsubstituted + 0.0018061 glycerol teichoic acid (n=45), linked, D-ala substituted + 0.0018061 glycerol teichoic acid (n=45), linked, glucose substituted + 0.0079397 Reduced glutathione + 0.042403 GTP + 41.257 proton + 0.081948 L-histidine + 0.0018061 Isoheptadecanoyllipoteichoic acid (n=24), linked, unsubstituted + 0.0018061 Isoheptadecanoyllipoteichoic acid (n=24), linked, N-acetyl-D-glucosamine + 0.0018061 Isoheptadecanoyllipoteichoic acid (n=24), linked, D-alanine substituted + 0.0018061 Isoheptadecanoyllipoteichoic acid (n=24), linked, glucose substituted + 0.27043 L-isoleucine + 0.0079397 potassium + 0.34746 L-leucine + 0.3237 L-lysine + 0.1135 L-methionine + 0.0079397 magnesium + 0.0079397 Mn2+ + 0.0079397 Menaquinone 8 + 0.0079397 Nicotinamide adenine dinucleotide + 0.0079397 Nicotinamide adenine dinucleotide phosphate + 0.0085871 phosphatidylethanolamine (dioctadecanoyl, n-C18:0) + 0.0085871 Phosphatidylethanolamine (14-methyl-hexadecanoyl, anteiso-C17) + 0.0085871 Phosphatidylethanolamine (15-methyl-hexadecanoyl, iso-C17) + 0.0085871 Phosphatidylglycerol (dioctadecanoyl, n-C18:0) + 0.0085871 Phosphatidylglycerol (14-methyl-hexadecanoyl, anteiso-C17) + 0.0085871 Phosphatidylglycerol (15-methyl-hexadecanoyl, iso-C17) + 0.17619 L-phenylalanine + 0.0079397 Protoheme + 0.16103 L-proline + Protein biosynthesis + 0.0079397 Putrescine + 0.0079397 Pyridoxal 5-phosphate + 0.0079397 Ubiquinone-8 + 0.0079397 Riboflavin + RNA transcription + 0.21675 L-serine + 0.0079397 Siroheme + 0.0079397 sulfate + 0.0079397 Spermidine + 0.0018061 Stearoyllipoteichoic acid (n=24), linked, unsubstituted + 0.0018061 Stearoyllipoteichoic acid (n=24), linked, N-acetyl-D-glucosamine + 0.0018061 Stearoyllipoteichoic acid (n=24), linked, D-alanine substituted + 0.0018061 Stearoyllipoteichoic acid (n=24), linked, glucose substituted + 0.0018061 minor teichoic acid (acetylgalactosamine glucose phosphate, n=30) + 0.001806 teichuronic acid (GlcA + GalNac, 45 repeating unit) + 0.0079397 5,6,7,8-Tetrahydrofolate + 0.0079397 Thiamine diphosphate + 0.18684 L-threonine + 0.054496 L-tryptophan + 0.11104 L-tyrosine + 0.0018061 Undecaprenyl diphosphate + 0.001806 UDP-D-glucuronate + 0.028225 UTP + 0.30772 L-valine + 0.0079397 Zinc => 0.0072242 Peptidoglycan polymer (n-1 subunits) + 41.257 ADP + 0.0079397 apoprotein + Produced biomass + 0.0079397 Cobinamide + 0.0079397 5,6-Dimethylbenzimidazole + 45.354 Water + 41.2491 hydrogenphosphate + 0.1849 Diphosphate  (cytoplasm)